Nitrogen metabolism in Cyclobacterium halophilum IBRC M 10761
Subsystem of EMBL GEMs Cyclobacterium halophilum IBRC M 10761, a genome-scale metabolic model of Cyclobacterium halophilum IBRC M 10761. It holds 8 reactions and 7 genes.
The model file names no subsystems; reactions are grouped by the subsystem or pathway that their identifiers have in BiGG, VMH, KEGG or MetaCyc, so a group may be only a fragment of its pathway.

1. Agmatine deaminase, EC 3.5.3.12
   Agmatine + H2O -> H+ + Ammonium + N-Carbamoylputrescine  (cytosol)
   Genes: WP_092178145.1

2. N-carbamoylputrescine amidohydrolase
   2 H+ + 2 H2O + N-Carbamoylputrescine -> Bicarbonate + Ammonium + Putrescine  (cytosol)
   Genes: WP_092178143.1

3. Allantoinase, EC 3.5.2.5
   Allantoin + H2O -> Allantoate + H+  (cytosol)
   Genes: WP_092172911.1 or WP_092173808.1 or WP_092173852.1

4. GLYCL 2, EC 2.1.2.10
   CO2 + 5,10-Methylenetetrahydrofolate + NADH + Ammonium -> Glycine + NAD+ + 5,6,7,8-Tetrahydrofolate  (cytosol)
   Genes: WP_092178531.1

5. Carboxylic acid dissociation
   CO2 + H2O <-> Carbonic acid  (cytosol)
   Genes: WP_092174485.1

6. Nitrite Reductase (Ubiquinole-8, periplasm)
   3 Ubiquinol-8 [cytosol] + 2 H+ [periplasm] + Nitrite [periplasm] -> 3 Ubiquinone-8 [cytosol] + 2 H2O [periplasm] + Ammonium [periplasm]

7. Nitrite Reductase (Menaquinole-8, periplasm)
   3 Menaquinol 8 [cytosol] + 2 H+ [periplasm] + Nitrite [periplasm] -> 3 Menaquinone 8 [cytosol] + 2 H2O [periplasm] + Ammonium [periplasm]

8. Ureidoglycolate hydrolase, EC 3.5.3.19
   2 H+ + H2O + (-)-Ureidoglycolate -> CO2 + Glyoxylate + 2 Ammonium  (cytosol)